Organism: Mus musculus
Category: Protein Pathway
Propagated by homology from SMP0111870

Summary
Protein synthesis is an essential life process that builds the important large amino acid macromolecules that function as enzymes, antibodies, and cellular structural components. Although synthesis begins with the transcription of DNA into RNA, this pathway depicts the reactions that occur during translation. Transcribed messenger RNA (mRNA), which contains the genetic code to direct protein synthesis, is transported out of the nucleus and becomes bound to ribosomes in the cytoplasm or endoplasmic reticulum. The amino acids required to assemble polypeptide chains are delivered to the ribosomes using transfer RNA (tRNA). Each tRNA molecule has both a binding site for a specific amino acid and a three-nucleotide sequence called the anticodon that forms three complementary base pairs with an mRNA codon. Charging or loading the appropriate amino acid onto its tRNA is carried out by an aminoacyl-tRNA synthetase (aaRS or ARS), also called tRNA-ligase. This enzyme catalyzes the esterification of an amino acid to one of all its compatible tRNAs to form an aminoacyl-tRNA. Each of the twenty amino acids has a corresponding aa-tRNA made by a specific aminoacyl-tRNA synthetase. Ribosomes match the anticodons of the charged tRNA molecules with successive codons of the mRNA. After a match is found, the ribosome transfers the amino acid from the matching tRNA onto the growing peptide chain via a reaction termed peptide condensation, and the tRNAs, no longer carrying amino acids, are released.

Reactions and transport
1. Glycine + Glycyl-tRNA + Adenosine triphosphate => Adenosine monophosphate + Glycyl-tRNA(Gly) + Pyrophosphate; enzyme: Glycine--tRNA ligase (Gars1); EC 6.1.1.14; in Cytoplasm
2. Large 60S Ribosomal Subunit (Mus musculus)_Small 40S Ribosomal Subunit (Mus musculus)_mRNA (Rps14, Rps3, Rps8, Rpsa, Rps27, Rps15a, Rps10, Rps4x, Rps23, Rps9, Rps16, Rps21, Rps12, Rps25, Rps6, Rps19, Rps2, Rps18, Rack1, Rps7, Fau, Rps3a1, Rps11, Rps15, Rps28, Rps17, Rps5, Rps24, Rps29, Rps20, Rps26, Rps13, Rpl13a, Uba52, Rpl18, Rplp2, Rpl27, Rpl31, Rplp0, Rpl34, Rpl8, Rpl21, Rpl37, Rpl26, Rpl10a, Rpl5, Rpl36a, Rpl4, Rpl18a, Rpl35a, Rpl7a, Rpl22, Rpl38, Rpl11, Rpl29, Rpl23, Rplp1, Rpl14, Rpl9, Rpl27a, Rpl30, Rpl12, Rpl39, Rpl24, Rpl19, Rpl36, Rpl7, Rpl13, Rpl32, Rpl41, Rpl6, Rpl3, Rpl17, Rpl28, Rpl37a, Rpl15, Rpl10, Rpl23a, Rpl35) + Glycyl-tRNA(Gly) => Glycyl-tRNA(Gly)_Large 60S Ribosomal Subunit (Mus musculus)_Small 40S Ribosomal Subunit (Mus musculus)_mRNA (Rps14, Rps3, Rps8, Rpsa, Rps27, Rps15a, Rps10, Rps4x, Rps23, Rps9, Rps16, Rps21, Rps12, Rps25, Rps6, Rps19, Rps2, Rps18, Rack1, Rps7, Fau, Rps3a1, Rps11, Rps15, Rps28, Rps17, Rps5, Rps24, Rps29, Rps20, Rps26, Rps13, Rpl13a, Uba52, Rpl18, Rplp2, Rpl27, Rpl31, Rplp0, Rpl34, Rpl8, Rpl21, Rpl37, Rpl26, Rpl10a, Rpl5, Rpl36a, Rpl4, Rpl18a, Rpl35a, Rpl7a, Rpl22, Rpl38, Rpl11, Rpl29, Rpl23, Rplp1, Rpl14, Rpl9, Rpl27a, Rpl30, Rpl12, Rpl39, Rpl24, Rpl19, Rpl36, Rpl7, Rpl13, Rpl32, Rpl41, Rpl6, Rpl3, Rpl17, Rpl28, Rpl37a, Rpl15, Rpl10, Rpl23a, Rpl35); in Cytoplasm

Linked pathways
Glycine and Serine Metabolism (SMP0000004) via Glycine

Proteins
60S ribosomal protein L14 (Rpl14, Q9CR57); 60S ribosomal protein L15 (Rpl15, Q9CZM2); 60S ribosomal protein L13 (Rpl13, P47963); 60S ribosomal protein L13a (Rpl13a, P19253); 60S ribosomal protein L18a (Rpl18a, P62717); 60S ribosomal protein L17 (Rpl17, Q9CPR4); 60S ribosomal protein L12 (Rpl12, P35979); 60S ribosomal protein L11 (Rpl11, Q9CXW4); 60S ribosomal protein L10 (Rpl10, Q6ZWV3); 60S ribosomal protein L10a (Rpl10a, P53026); 60S ribosomal protein L27a (Rpl27a, P14115); 60S ribosomal protein L26 (Rpl26, P61255); 60S ribosomal protein L24 (Rpl24, Q8BP67); 60S ribosomal protein L23 (Rpl23, P62830); 60S ribosomal protein L27 (Rpl27, P61358); 60S ribosomal protein L18 (Rpl18, P35980); 60S ribosomal protein L23a (Rpl23a, P62751); 60S ribosomal protein L22 (Rpl22, P67984); 60S ribosomal protein L21 (Rpl21, O09167); 60S ribosomal protein L19 (Rpl19, P84099); Glycine--tRNA ligase (Gars1, Q9CZD3); 60S ribosomal protein L36 (Rpl36, P47964); 60S ribosomal protein L36a (Rpl36a, P83882); 60S ribosomal protein L35 (Rpl35, Q6ZWV7); 60S ribosomal protein L35a (Rpl35a, O55142); 60S ribosomal protein L29 (Rpl29, P47915); 60S ribosomal protein L28 (Rpl28, P41105); 60S ribosomal protein L34 (Rpl34, Q9D1R9); 60S ribosomal protein L32 (Rpl32, P62911); 60S ribosomal protein L31 (Rpl31, P62900); 60S ribosomal protein L30 (Rpl30, P62889); 60S acidic ribosomal protein P1 (Rplp1, P47955); 60S acidic ribosomal protein P0 (Rplp0, P14869); 60S ribosomal protein L41 (Rpl41, P62947); 60S ribosomal protein L37 (Rpl37, Q9D823); 60S ribosomal protein L37a (Rpl37a, P61514); Ubiquitin-60S ribosomal protein L40 (Uba52, P62984); 60S ribosomal protein L39 (Rpl39, P62892); 60S ribosomal protein L38 (Rpl38, Q9JJI8); 60S ribosomal protein L7a (Rpl7a, P12970); 60S ribosomal protein L6 (Rpl6, P47911); 60S ribosomal protein L5 (Rpl5, P47962); 60S ribosomal protein L9 (Rpl9, P51410); 60S ribosomal protein L8 (Rpl8, P62918); 60S ribosomal protein L7 (Rpl7, P14148); 60S ribosomal protein L4 (Rpl4, Q9D8E6); 60S ribosomal protein L3 (Rpl3, P27659); 40S ribosomal protein S8 (Rps8, P62242); 40S ribosomal protein S7 (Rps7, P62082); 40S ribosomal protein S3a (Rps3a1, P97351); 40S ribosomal protein S3 (Rps3, P62908); 40S ribosomal protein S2 (Rps2, P25444); 60S acidic ribosomal protein P2 (Rplp2, P99027); 40S ribosomal protein S6 (Rps6, P62754); 40S ribosomal protein S5 (Rps5, P97461); 40S ribosomal protein S4, X isoform (Rps4x, P62702); 40S ribosomal protein S17 (Rps17, P63276); 40S ribosomal protein S13 (Rps13, P62301); 40S ribosomal protein S12 (Rps12, P63323); 40S ribosomal protein S11 (Rps11, P62281); 40S ribosomal protein S10 (Rps10, P63325); 40S ribosomal protein S16 (Rps16, P14131); 40S ribosomal protein S15a (Rps15a, P62245); 40S ribosomal protein S15 (Rps15, P62843); 40S ribosomal protein S14 (Rps14, P62264); 40S ribosomal protein S9 (Rps9, Q6ZWN5); 40S ribosomal protein S24 (Rps24, P62849); 40S ribosomal protein S23 (Rps23, P62267); 40S ribosomal protein S21 (Rps21, Q9CQR2); 40S ribosomal protein S20 (Rps20, P60867); 40S ribosomal protein S28 (Rps28, P62858); 40S ribosomal protein S27 (Rps27, Q6ZWU9); 40S ribosomal protein S26 (Rps26, P62855); 40S ribosomal protein S25 (Rps25, P62852); 40S ribosomal protein S19 (Rps19, Q9CZX8); 40S ribosomal protein S18 (Rps18, P62270); Receptor of activated protein C kinase 1 (Rack1, P68040); 40S ribosomal protein SA (Rpsa, P14206); 40S ribosomal protein S30 (Fau, P62862); 40S ribosomal protein S29 (Rps29, P62274)

Metabolites
Adenosine monophosphate; Adenosine triphosphate; Glycine; Pyrophosphate

References
PMID 16141072, PMID 15489334, PMID 17947660

Pathway: Protein Synthesis: Glycine (SMP0119313, PW120536)